Phospholipid metabolism in Nocardia wallacei

Class: Lipid metabolism. Proteins placed by automatic annotation (unreviewed entries).

Other members. Genes: NWFMUON74_23180 (A0A7G1KJ47), NWFMUON74_42430 (A0A7G1KNQ7)
